Pentose and glucuronate interconversion in Alkalicoccus daliensis

Class: Carbohydrate metabolism. Proteins placed by automatic annotation (unreviewed entries).

Member: glucuronate isomerase (EC 5.3.1.12). Genes: uxaC (SAMN04488053_104125, A0A1H0EZ11)
  D-glucuronate = D-fructuronate [RHEA:13049]
  aldehydo-D-galacturonate = keto-D-tagaturonate [RHEA:27702]
